tRNA modification in Candidate division SR1 bacterium Aalborg AAW-1

Genome GCA_001007975.1 (Other_Bacteria); 25 of 67 orthologous groups present.

- DusA, tRNA-dihydrouridine synthase (COG0042; EC 1.3.1.91): XF24_00240 (AKH32600.1, 414 aa)
- MiaA, tRNA A37 N6-isopentenylltransferase MiaA (COG0324; EC 2.5.1.75): XF24_00980 (AKH33303.1, 331 aa)
- MiaB, tRNA A37 methylthiotransferase MiaB (COG0621; EC 2.8.4.3): XF24_00106 (AKH32471.1, 500 aa)
- TsaC, tRNA A37 threonylcarbamoyladenosine synthetase subunit TsaC/SUA5/YrdC (COG0009; EC 2.7.7.87): XF24_00233 (AKH32593.1, 198 aa)
- TsaD, tRNA A37 threonylcarbamoyltransferase TsaD (COG0533; EC 2.3.1.234): XF24_00241 (AKH32601.1, 367 aa)
- TsaE, tRNA A37 threonylcarbamoyladenosine biosynthesis protein TsaE (COG0802): XF24_00576 (AKH32905.1, 140 aa)
- Trm11, tRNA G10 N-methylase Trm11 (COG1041; EC 2.1.1.214): XF24_00058 (AKH32423.1, 353 aa)
- TrmB, tRNA G46 N7-methylase TrmB (COG0220; EC 2.1.1.33): XF24_00881 (AKH33204.1, 219 aa)
- TrmD, tRNA G37 N-methylase TrmD (COG0336; EC 2.1.1.228): XF24_00751 (AKH33077.1, 287 aa)
- MnmA, tRNA U34 2-thiouridine synthase MnmA/TrmU, contains the PP-loop ATPase domain (COG0482; EC 2.8.1.13): XF24_00162 (AKH32526.1, 353 aa)
- PcnB, tRNA nucleotidyltransferase/poly(A) polymerase (COG0617; EC 2.7.7.72): XF24_00949 (AKH33272.1, 539 aa)
- QueA, S-adenosylmethionine:tRNA-ribosyltransferase-isomerase (queuine synthetase) (COG0809; EC 2.4.99.17): XF24_00140 (AKH32505.1, 398 aa)
- SpoU, tRNA G18 (ribose-2'-O)-methylase SpoU (COG0566; EC 2.1.1.34): XF24_00716 (AKH33042.1, 173 aa)
- RluF, tRNA(Tyr)-35 pseudouridylate synthase RluF (COG1187): XF24_00185 (AKH32548.1, 234 aa), XF24_00711 (AKH33037.1, 278 aa)
- Tgt, Queuine/archaeosine tRNA-ribosyltransferase (COG0343; EC 2.4.2.29): XF24_00245 (AKH32605.1, 381 aa)
- TilS, tRNA(Ile)-lysidine synthase TilS/MesJ or tRNA-C32 2-thiocytidine synthase TtcA (COG0037; EC 6.3.4.19;EC 2.8.1.-): XF24_00322 (AKH32674.1, 282 aa)
- Trm4, tRNA-C34 or C48 C5-methylase Trm4/Trm9 (COG0144; EC:2.1.1.229;EC 2.1.1.-): XF24_00581 (AKH32910.1, 506 aa)
- Trm7, tRNA-C32/G34 (ribose-2'-O)-methylase Trm7 (COG0293; EC 2.1.1.205): XF24_00726 (AKH33052.1, 212 aa)
- TrmA, tRNA/tmRNA/rRNA uracil-C5-methylase, TrmA/RlmC/RlmD family (COG2265; EC 2.1.1.35;EC 2.1.1.189;EC 2.1.1.190): XF24_00677 (AKH33003.1, 521 aa)
- CmoB, tRNA-U34 carboxymethyltransferase CmoB (COG0500; EC 2.5.1.-): XF24_00544 (AKH32873.1, 238 aa), XF24_00882 (AKH33205.1, 193 aa)
- TapT, tRNA-U47 aminocarboxypropyltransferase TapT (COG1187; EC:2.5.1.25): XF24_00185 (AKH32548.1, 234 aa), XF24_00711 (AKH33037.1, 278 aa)
- TrmR, tRNA 5-hydroxyU34 O-methylase TrmR/YrrM (COG4122; EC 2.1.1.-): XF24_00208 (AKH32569.1, 195 aa)
- Trm14, tRNA-G6 N2-methylase Trm14 (COG0116; EC 2.1.1.256): XF24_00934 (AKH33257.1, 373 aa)
- TruB, tRNA-U55 pseudouridine synthase TruB (COG0130; EC 5.4.99.25): XF24_01021 (AKH33344.1, 249 aa)
- TruD, tRNA(Glu) U13 pseudouridine synthase TruD (COG0585; EC 5.4.99.27): XF24_00741 (AKH33067.1, 343 aa)
Not found in this genome: MiaE (COG4445), TsaB (COG1214), TcdA (COG1179), Bud32 (COG3642), Pcc1 (COG2892), MnmC (COG4121), MnmE (COG0486), MnmG (COG0445), QueC (COG0603), QueD (COG0720), QueE (COG0602), QueFC (COG0780), QueG (COG1600), CCA1 (COG1746), Cgi121 (COG1617), Gcd14 (COG2519), Pus10 (COG1258), SEN2 (COG1676), SelU (COG2603), TadA (COG0590), Tan1 (COG1818), Thg1 (COG4021), TiaS (COG1571), TmcA (COG1444), TmcAL (COG1323), Trl1 (COG5324), Trm5 (COG2520), TrmFO (COG1206), TrmJ (COG0565), Dcm (COG0270), CmoM (COG2227), TrmK (COG2384), TrmL (COG0219), TrmN6 (COG4123), TrmO (COG1720), TrmY (COG1901), Trm1 (COG1867), Trm10 (COG2419), TruA (COG0101), Tyw1 (COG0731), Tyw3 (COG1590),  (COG2117)
